L-cysteine biosynthesis in Campylobacter geochelonis

Class: Amino-acid biosynthesis. Proteins placed by automatic annotation (unreviewed entries).

Sub-pathway: L-cysteine from L-serine
Step 2 of 2: cysteine synthase (EC 2.5.1.47). Genes: cysK_2 (ERS672216_01344, A0A128EP67)
  O-acetyl-L-serine + hydrogen sulfide = L-cysteine + acetate [RHEA:14829]
